S-adenosyl-L-methionine biosynthesis in Metamycoplasma canadense

Class: Amino-acid biosynthesis. Proteins placed by automatic annotation (unreviewed entries).

Sub-pathway: S-adenosyl-L-methionine from L-methionine
Step 1 of 1: methionine adenosyltransferase (EC 2.5.1.6). Genes: metK (MCAN360_0600, A0A077L9G5)
  L-methionine + ATP + H2O = S-adenosyl-L-methionine + phosphate + diphosphate [RHEA:21080]
